A KEGG organism pathway
Organism: Natronomonas pharaonis (Prokaryotes > Archaea > Methanobacteriota > Natronomonas)
The steps and any description are KEGG's general ones. This genome's genes are matched to them by orthology.

Reaction sequence 1
Step 1: L-Glutamate => LysW-L-glutamate. L-Glutamate + alpha-Aminoadipate carrier protein LysW + ATP <=> LysW-L-glutamate + ADP + Orthophosphate (R10929, EC 6.3.2.60). Catalysed by glutamate---[amino group carrier protein] ligase: argX (NP_5258A).
Step 2: LysW-L-glutamate => LysW-L-glutamyl 5-phosphate. LysW-L-glutamate + ATP <=> LysW-L-glutamyl 5-phosphate + ADP (R10930, EC 2.7.2.19). Catalysed by [amino group carrier protein]-L-2-aminoadipate/L-glutamate 6-kinase: argB (NP_5262A).
Step 3: LysW-L-glutamyl 5-phosphate => LysW-L-glutamate 5-semialdehyde. LysW-L-glutamyl 5-phosphate + NADPH + H+ <=> LysW-L-glutamate 5-semialdehyde + NADP+ + Orthophosphate (R10931, EC 1.2.1.106). Catalysed by [amino group carrier protein]-6-phospho-L-2-aminoadipate/5-phospho-L-glutamate reductase: argC (NP_5260A).
Step 4: LysW-L-glutamate 5-semialdehyde => LysW-L-ornithine. LysW-L-glutamate 5-semialdehyde + L-Glutamate <=> LysW-L-ornithine + 2-Oxoglutarate (R10932, EC 2.6.1.-). Catalysed by [amino-group carrier protein]-gamma-(L-lysyl/L-ornithyl)-L-glutamate aminotransferase: argD (NP_5264A).
Step 5: LysW-L-ornithine => L-Ornithine. LysW-L-ornithine + H2O <=> L-Ornithine + alpha-Aminoadipate carrier protein LysW (R10933, EC 3.5.1.132). Catalysed by [amino group carrier protein]-lysine/ornithine hydrolase: argE (NP_5266A).

Reaction sequence 2
Step 1: Carbamoyl phosphate + L-Ornithine => L-Citrulline. Carbamoyl phosphate + L-Ornithine <=> Orthophosphate + L-Citrulline (R01398, EC 2.1.3.3). Catalysed by ornithine carbamoyltransferase: argF (NP_5268A).
Step 2: L-Citrulline + L-Aspartate => N-(L-Arginino)succinate. ATP + L-Citrulline + L-Aspartate <=> AMP + Diphosphate + N-(L-Arginino)succinate (R01954, EC 6.3.4.5). Catalysed by argininosuccinate synthase: argG (NP_5252A).
Step 3: N-(L-Arginino)succinate => L-Arginine + Fumarate. N-(L-Arginino)succinate <=> Fumarate + L-Arginine (R01086, EC 4.3.2.1). Catalysed by argininosuccinate lyase: argH (NP_5254A).

Reaction sequence 3 (genes listed for only part of it)
Step 1: Ammonia => L-Glutamine. ATP + L-Glutamate + Ammonia <=> ADP + Orthophosphate + L-Glutamine (R00253, EC 6.3.1.2). Catalysed by glutamine synthetase: glnA1 (NP_0076A), glnA2 (NP_4376A).
Step 2: L-Glutamine => Carbamoyl phosphate. 2 ATP + L-Glutamine + HCO3- + H2O <=> 2 ADP + Orthophosphate + L-Glutamate + Carbamoyl phosphate (R00575, EC 6.3.5.5). Catalysed by carbamoyl-phosphate synthase large subunit: carB (NP_4506A); carbamoyl-phosphate synthase small subunit: carA (NP_4830A).
Step 3: Carbamoyl phosphate => L-Citrulline. Reaction R01398 (argF), as in step 1 of reaction sequence 2.
Step 4: L-Citrulline => N-(L-Arginino)succinate. Reaction R01954 (argG), as in step 2 of reaction sequence 2.
Step 5: N-(L-Arginino)succinate => L-Arginine. Reaction R01086 (argH), as in step 3 of reaction sequence 2.
Step 6: L-Arginine => CO2 + Ammonia. Reaction R13308. No gene is listed for this step.

Further reactions
N-Acetyl-L-citrulline => L-Citrulline. N-Acetyl-L-citrulline + H2O <=> Acetate + L-Citrulline (R09107, EC 3.5.1.16). Catalysed by acetylornithine deacetylase: NP_0200A.
N-Acetylornithine => L-Ornithine. N-Acetylornithine + H2O <=> Acetate + L-Ornithine (R00669, EC 3.5.1.16). Catalysed by acetylornithine deacetylase: NP_0200A.
L-Glutamate <=> Ammonia. L-Glutamate + NAD+ + H2O <=> 2-Oxoglutarate + Ammonia + NADH + H+ (R00243, EC 1.4.1.3). Catalysed by glutamate dehydrogenase (NAD(P)+): gdhA2 (NP_1582A), gdhA1 (NP_1806A).
L-Glutamate <=> Ammonia. L-Glutamate + NADP+ + H2O <=> 2-Oxoglutarate + Ammonia + NADPH + H+ (R00248, EC 1.4.1.3). Catalysed by glutamate dehydrogenase (NAD(P)+): gdhA2, gdhA1.
L-Arginine <=> L-Citrulline. 2 L-Arginine + 3 Reduced flavodoxin + 4 Oxygen <=> 2 L-Citrulline + 2 Nitric oxide + 3 Oxidized flavodoxin + 4 H2O (R11711, EC 1.14.14.47). Catalysed by nitric-oxide synthase, bacterial: nos (NP_1908A).
L-Glutamine => Ammonia. L-Glutamine + H2O <=> L-Glutamate + Ammonia (R00256, EC 3.5.1.2, 6.3.5.5). Catalysed by carbamoyl-phosphate synthase large subunit: carB; carbamoyl-phosphate synthase small subunit: carA; phosphoribosylformylglycinamidine synthase subunit PurQ / glutaminase: purQ (NP_5010A).
Urea => Ammonia + HCO3-. Urea + 2 H2O <=> HCO3- + 2 Ammonia (R13420, EC 3.5.1.5). Catalysed by urease subunit alpha: ureC (NP_2010A); urease subunit beta: ureB (NP_2008A); urease subunit gamma: ureA (NP_2012A).
2-Oxoglutarate => L-Glutamate. L-Aspartate + 2-Oxoglutarate <=> Oxaloacetate + L-Glutamate (R00355, EC 2.6.1.1). Catalysed by aspartate aminotransferase: aspC2 (NP_1666A), aspC3 (NP_4410A).

This pathway is Arginine biosynthesis - Natronomonas pharaonis.
KEGG pathway nph00220
Class: Metabolism > Amino acid metabolism

Modules complete in this genome
Ornithine biosynthesis, mediated by LysW, glutamate => ornithine (M00763)
Arginine biosynthesis, ornithine => arginine (M00844)
